Pathway: Lysine biosynthesis - Thermanaerovibrio acidaminovorans
KEGG pathway tai00300
Organism: Thermanaerovibrio acidaminovorans (Prokaryotes > Bacteria > Synergistota > Thermanaerovibrio)
Derived from the reference map by orthology, which does not show that the pathway is active here.
Class: Metabolism > Amino acid metabolism

Lysine biosynthesis, mediated by LysW, 2-aminoadipate => lysine (module M00031, complete in this genome)
Step 1: L-2-Aminoadipate => LysW-gamma-L-alpha-aminoadipate. L-2-Aminoadipate + alpha-Aminoadipate carrier protein LysW + ATP <=> LysW-gamma-L-alpha-aminoadipate + ADP + Orthophosphate (R09775, EC 6.3.2.43). Catalysed by [lysine-biosynthesis-protein LysW]---L-2-aminoadipate ligase: Taci_0444.
Step 2: LysW-gamma-L-alpha-aminoadipate => LysW-gamma-L-alpha-aminoadipyl 6-phosphate. LysW-gamma-L-alpha-aminoadipate + ATP <=> LysW-gamma-L-alpha-aminoadipyl 6-phosphate + ADP (R09776, EC 2.7.2.17). Catalysed by [amino group carrier protein]-L-2-aminoadipate/L-glutamate 6-kinase: Taci_0449.
Step 3: LysW-gamma-L-alpha-aminoadipyl 6-phosphate => LysW-gamma-L-alpha-aminoadipate 6-semialdehyde. LysW-gamma-L-alpha-aminoadipyl 6-phosphate + NADPH + H+ <=> LysW-gamma-L-alpha-aminoadipate 6-semialdehyde + NADP+ + Orthophosphate (R09777, EC 1.2.1.103). Catalysed by [amino group carrier protein]-6-phospho-L-2-aminoadipate/5-phospho-L-glutamate reductase: Taci_0448.
Step 4: LysW-gamma-L-alpha-aminoadipate 6-semialdehyde => LysW-gamma-L-lysine. LysW-gamma-L-alpha-aminoadipate 6-semialdehyde + L-Glutamate <=> LysW-gamma-L-lysine + 2-Oxoglutarate (R09778, EC 2.6.1.118). Catalysed by [amino-group carrier protein]-gamma-(L-lysyl/L-ornithyl)-L-glutamate aminotransferase: Taci_0450.
Step 5: LysW-gamma-L-lysine => L-Lysine. LysW-gamma-L-lysine + H2O <=> L-Lysine + alpha-Aminoadipate carrier protein LysW (R09779, EC 3.5.1.130). Catalysed by [amino group carrier protein]-lysine/ornithine hydrolase: Taci_0451.

Lysine biosynthesis, succinyl-DAP pathway, aspartate => lysine (module M00016, partly present)
Step 1: L-Aspartate => 4-Phospho-L-aspartate. ATP + L-Aspartate <=> ADP + 4-Phospho-L-aspartate (R00480, EC 2.7.2.4). Catalysed by aspartate kinase: Taci_1239.
Step 2: 4-Phospho-L-aspartate => L-Aspartate 4-semialdehyde. L-Aspartate 4-semialdehyde + Orthophosphate + NADP+ <=> 4-Phospho-L-aspartate + NADPH + H+ (R02291, EC 1.2.1.11). Catalysed by aspartate-semialdehyde dehydrogenase: Taci_1238.
Step 3: L-Aspartate 4-semialdehyde => (2S,4S)-4-Hydroxy-2,3,4,5-tetrahydrodipicolinate. Reaction R10147. No gene is listed for this step.
Step 4: (2S,4S)-4-Hydroxy-2,3,4,5-tetrahydrodipicolinate => 2,3,4,5-Tetrahydrodipicolinate. 2,3,4,5-Tetrahydrodipicolinate + NAD+ + H2O <=> (2S,4S)-4-Hydroxy-2,3,4,5-tetrahydrodipicolinate + NADH + H+ (R04198, EC 1.17.1.8). Catalysed by 4-hydroxy-tetrahydrodipicolinate reductase: Taci_1593. Alternatively: 2,3,4,5-Tetrahydrodipicolinate + NADP+ + H2O <=> (2S,4S)-4-Hydroxy-2,3,4,5-tetrahydrodipicolinate + NADPH + H+ (R04199, EC 1.17.1.8). Catalysed by 4-hydroxy-tetrahydrodipicolinate reductase: Taci_1593.
Step 5: 2,3,4,5-Tetrahydrodipicolinate => N-Succinyl-2-L-amino-6-oxoheptanedioate. Reaction R04365. No gene is listed for this step.
Step 6: N-Succinyl-2-L-amino-6-oxoheptanedioate <=> N-Succinyl-LL-2,6-diaminoheptanedioate. Reaction R04475. No gene is listed for this step.
Step 7: N-Succinyl-LL-2,6-diaminoheptanedioate => LL-2,6-Diaminoheptanedioate. N-Succinyl-LL-2,6-diaminoheptanedioate + H2O <=> Succinate + LL-2,6-Diaminoheptanedioate (R02734, EC 3.5.1.18). Catalysed by succinyl-diaminopimelate desuccinylase: Taci_0641.
Step 8: LL-2,6-Diaminoheptanedioate <=> meso-2,6-Diaminoheptanedioate (R02735, EC 5.1.1.7). Catalysed by diaminopimelate epimerase: Taci_0063.
Step 9: meso-2,6-Diaminoheptanedioate => L-Lysine. Reaction R00451. No gene is listed for this step.

Further reactions
  2-Oxoadipate <=> L-2-Aminoadipate. L-2-Aminoadipate + 2-Oxoglutarate <=> 2-Oxoadipate + L-Glutamate (R01939, EC 2.6.1.39). Catalysed by 2-aminoadipate transaminase: Taci_0315, Taci_0592, Taci_1670.
  meso-2,6-Diaminoheptanedioate => UDP-N-acetylmuramoyl-L-alanyl-gamma-D-glutamyl-meso-2,6-diaminopimelate. ATP + UDP-N-acetylmuramoyl-L-alanyl-D-glutamate + meso-2,6-Diaminoheptanedioate <=> ADP + Orthophosphate + UDP-N-acetylmuramoyl-L-alanyl-gamma-D-glutamyl-meso-2,6-diaminopimelate (R02788, EC 6.3.2.13). Catalysed by UDP-N-acetylmuramoyl-L-alanyl-D-glutamate--2,6-diaminopimelate ligase: Taci_0867.
  UDP-N-acetylmuramoyl-L-alanyl-gamma-D-glutamyl-meso-2,6-diaminopimelate => UDP-N-acetylmuramoyl-L-alanyl-D-glutamyl-6-carboxy-L-lysyl-D-alanyl-D-alanine. ATP + UDP-N-acetylmuramoyl-L-alanyl-gamma-D-glutamyl-meso-2,6-diaminopimelate + D-Alanyl-D-alanine <=> ADP + Orthophosphate + UDP-N-acetylmuramoyl-L-alanyl-D-glutamyl-6-carboxy-L-lysyl-D-alanyl-D-alanine (R04617, EC 6.3.2.10). Catalysed by UDP-N-acetylmuramoyl-tripeptide--D-alanyl-D-alanine ligase: Taci_0868.
  L-Homoserine <=> L-Aspartate 4-semialdehyde. L-Homoserine + NAD+ <=> L-Aspartate 4-semialdehyde + NADH + H+ (R01773, EC 1.1.1.3). Catalysed by homoserine dehydrogenase: Taci_0506.
  L-Homoserine <=> L-Aspartate 4-semialdehyde. L-Homoserine + NADP+ <=> L-Aspartate 4-semialdehyde + NADPH + H+ (R01775, EC 1.1.1.3). Catalysed by homoserine dehydrogenase: Taci_0506.

Other genes on the map
  Taci_0443: hypothetical protein [K05826]

Modules complete in this genome
  Lysine biosynthesis, mediated by LysW, 2-aminoadipate => lysine (M00031)
